Organism: Pseudazoarcus pumilus. Proteins placed by automatic annotation (unreviewed entries).

Sub-pathway: L-glutamate 5-semialdehyde from L-glutamate
Step 1 of 2: glutamate 5-kinase (EC 2.7.2.11). Genes: proB (C0099_12120, A0A2I6S8L0)
  L-glutamate + ATP = L-glutamyl 5-phosphate + ADP [RHEA:14877]
Step 2 of 2: glutamate-5-semialdehyde dehydrogenase (EC 1.2.1.41). Genes: proA (C0099_04540, A0A2I6S4T7)
  L-glutamate 5-semialdehyde + phosphate + NADP(+) = L-glutamyl 5-phosphate + NADPH + H(+) [RHEA:19541]

Sub-pathway: L-proline from L-glutamate 5-semialdehyde
Step 1 of 1: pyrroline-5-carboxylate reductase (EC 1.5.1.2). Genes: proC (C0099_02655, A0A2I6S3W0)
  L-proline + NADP(+) = (S)-1-pyrroline-5-carboxylate + NADPH + 2 H(+) [RHEA:14109]
  L-proline + NAD(+) = (S)-1-pyrroline-5-carboxylate + NADH + 2 H(+) [RHEA:14105]

Pathway: L-proline biosynthesis (amino-acid biosynthesis) in Pseudazoarcus pumilus.
